Pathway: Pyruvate metabolism - Gamma proteobacterium HdN1
KEGG pathway gpb00620
Organism: Gamma proteobacterium HdN1 (Prokaryotes > Bacteria > other Gammaproteobacteria > unclassified Gammaproteobacteria)
Derived from the reference map by orthology, which does not show that the pathway is active here.
Class: Metabolism > Carbohydrate metabolism

Pyruvate oxidation, pyruvate => acetyl-CoA (module M00307, complete in this genome)
Step 1: Pyruvate + Thiamin diphosphate => 2-(alpha-Hydroxyethyl)thiamine diphosphate. Pyruvate + Thiamin diphosphate <=> 2-(alpha-Hydroxyethyl)thiamine diphosphate + CO2 (R00014, EC 1.2.4.1). Catalysed by pyruvate dehydrogenase E1 component: aceE (HDN1F_07690).
Step 2: 2-(alpha-Hydroxyethyl)thiamine diphosphate + Enzyme N6-(lipoyl)lysine <=> [Dihydrolipoyllysine-residue acetyltransferase] S-acetyldihydrolipoyllysine + Thiamin diphosphate (R03270, EC 1.2.4.1). Catalysed by pyruvate dehydrogenase E1 component: aceE.
Step 3: [Dihydrolipoyllysine-residue acetyltransferase] S-acetyldihydrolipoyllysine <=> Acetyl-CoA + Enzyme N6-(dihydrolipoyl)lysine. Acetyl-CoA + Enzyme N6-(dihydrolipoyl)lysine <=> CoA + [Dihydrolipoyllysine-residue acetyltransferase] S-acetyldihydrolipoyllysine (R02569, EC 2.3.1.12). Catalysed by pyruvate dehydrogenase E2 component (dihydrolipoyllysine-residue acetyltransferase): aceF (HDN1F_07700).
* Alternative to steps 1-3: Pyruvate => Acetyl-CoA. Pyruvate + CoA + NAD+ <=> Acetyl-CoA + CO2 + NADH + H+ (R00209, EC 1.2.1.104). Catalysed by pyruvate dehydrogenase E1 component: aceE; dihydrolipoyl dehydrogenase: lpdG (HDN1F_15620); pyruvate dehydrogenase E2 component (dihydrolipoyllysine-residue acetyltransferase): aceF. Alternatively: 2 Reduced ferredoxin + Acetyl-CoA + CO2 + 2 H+ <=> 2 Oxidized ferredoxin + Pyruvate + CoA (R01196, EC 1.2.7.11). Catalysed by 2-oxoglutarate/2-oxoacid ferredoxin oxidoreductase subunit alpha: korA (HDN1F_09550); 2-oxoglutarate/2-oxoacid ferredoxin oxidoreductase subunit beta: korB (HDN1F_09560).
Step 4: Enzyme N6-(dihydrolipoyl)lysine <=> Enzyme N6-(lipoyl)lysine. Enzyme N6-(dihydrolipoyl)lysine + NAD+ <=> Enzyme N6-(lipoyl)lysine + NADH + H+ (R07618, EC 1.8.1.4). Catalysed by dihydrolipoyl dehydrogenase: lpdG.

Phosphate acetyltransferase-acetate kinase pathway, acetyl-CoA => acetate (module M00579, complete in this genome)
Step 1: Acetyl-CoA <=> Acetyl phosphate. Acetyl-CoA + Orthophosphate <=> CoA + Acetyl phosphate (R00230, EC 2.3.1.8). Catalysed by phosphate acetyltransferase: pta (HDN1F_26040).
Step 2: Acetyl phosphate <=> Acetate. ATP + Acetate <=> ADP + Acetyl phosphate (R00315, EC 2.7.2.1). Catalysed by acetate kinase: HDN1F_26030.

Further reactions
* (S)-Malate <=> Pyruvate + CO2. (S)-Malate + NADP+ <=> Pyruvate + CO2 + NADPH + H+ (R00216, EC 1.1.1.40). Catalysed by malate dehydrogenase (oxaloacetate-decarboxylating)(NADP+): HDN1F_20620.
* Oxaloacetate <=> (S)-Malate. (S)-Malate + NAD+ <=> Oxaloacetate + NADH + H+ (R00342, EC 1.1.1.37). Catalysed by malate dehydrogenase: HDN1F_34290.
* Pyruvate <=> Phosphoenolpyruvate. ATP + Pyruvate + H2O <=> AMP + Phosphoenolpyruvate + Orthophosphate (R00199, EC 2.7.9.2). Catalysed by pyruvate, water dikinase: ppsA (HDN1F_16850).
* Phosphoenolpyruvate => Pyruvate. ATP + Pyruvate <=> ADP + Phosphoenolpyruvate (R00200, EC 2.7.1.40). Catalysed by pyruvate kinase: pykA (HDN1F_15030).
* Acetate <=> Acetyl adenylate. ATP + Acetate <=> Diphosphate + Acetyl adenylate (R00316, EC 6.2.1.1). Catalysed by acetyl-CoA synthetase: acsA (HDN1F_19980).
* Acetyl adenylate <=> Acetyl-CoA. Acetyl adenylate + CoA <=> AMP + Acetyl-CoA (R00236, EC 6.2.1.1). Catalysed by acetyl-CoA synthetase: acsA.
* Acetyl-CoA => Acetoacetyl-CoA. 2 Acetyl-CoA <=> CoA + Acetoacetyl-CoA (R00238, EC 2.3.1.16, 2.3.1.9). Catalysed by acetyl-CoA C-acetyltransferase: HDN1F_09000, HDN1F_30390, HDN1F_32080, HDN1F_02510, HDN1F_27460.
* Acetyl-CoA => (S)-Malate. (S)-Malate + CoA <=> Acetyl-CoA + H2O + Glyoxylate (R00472, EC 2.3.3.9). Catalysed by malate synthase: glcB (HDN1F_34380).
* Acetyl-CoA => Malonyl-CoA. ATP + Acetyl-CoA + HCO3- <=> ADP + Orthophosphate + Malonyl-CoA (R00742, EC 6.4.1.2). Catalysed by acetyl-CoA carboxylase, biotin carboxylase subunit: accC (HDN1F_26730); acetyl-CoA carboxylase carboxyl transferase subunit alpha: accA (HDN1F_28360); acetyl-CoA carboxylase carboxyl transferase subunit beta: accD (HDN1F_16300); acetyl-CoA carboxylase biotin carboxyl carrier protein: accB (HDN1F_26740).
* Acetyl-CoA => alpha-Isopropylmalate. alpha-Isopropylmalate + CoA <=> Acetyl-CoA + 3-Methyl-2-oxobutanoic acid + H2O (R01213, EC 2.3.3.13). Catalysed by 2-isopropylmalate synthase: leuA1 (HDN1F_04600), leuA2 (HDN1F_09170).
* Oxaloacetate <=> Phosphoenolpyruvate. ATP + Oxaloacetate <=> ADP + Phosphoenolpyruvate + CO2 (R00341, EC 4.1.1.49). Catalysed by phosphoenolpyruvate carboxykinase (ATP): pckA (HDN1F_18980).
* Phosphoenolpyruvate => Pyruvate. Nucleoside triphosphate + Pyruvate <=> NDP + Phosphoenolpyruvate (R02320, EC 2.7.1.40). Catalysed by pyruvate kinase: pykA.
* (S)-Malate <=> Fumarate. (S)-Malate <=> Fumarate + H2O (R01082, EC 4.2.1.2). Catalysed by fumarate hydratase, class I: HDN1F_32690; fumarate hydratase, class II: HDN1F_05710.
* (S)-Lactate => Pyruvate. (S)-Lactate + 2 Ferricytochrome c <=> Pyruvate + 2 Ferrocytochrome c + 2 H+ (R00196, EC 1.1.2.3). Catalysed by L-lactate dehydrogenase (cytochrome): lctD (HDN1F_30660).
* Ethanol <=> Acetaldehyde. Ethanol + NADP+ <=> Acetaldehyde + NADPH + H+ (R00746, EC 1.1.1.2). Catalysed by alcohol dehydrogenase (NADP+): yahK (HDN1F_22830).
* Acetaldehyde <=> Acetyl-CoA. Acetaldehyde + CoA + NAD+ <=> Acetyl-CoA + NADH + H+ (R00228, EC 1.2.1.10). Catalysed by acetaldehyde/propanal dehydrogenase: aphF (HDN1F_27080).
* Acetaldehyde <=> Acetate. Acetaldehyde + NAD+ + H2O <=> Acetate + NADH + H+ (R00710, EC 1.2.1.3). Catalysed by aldehyde dehydrogenase (NAD+): HDN1F_26850.
* Ethanol <=> Acetaldehyde. Ethanol + NAD+ <=> Acetaldehyde + NADH + H+ (R00754, EC 1.1.1.1). Catalysed by alcohol dehydrogenase: HDN1F_20690; S-(hydroxymethyl)glutathione dehydrogenase / alcohol dehydrogenase: adhC (HDN1F_08500).
* (R)-S-Lactoylglutathione => (R)-Lactate. (R)-S-Lactoylglutathione + H2O <=> Glutathione + (R)-Lactate (R01736, EC 3.1.2.6). Catalysed by hydroxyacylglutathione hydrolase: HDN1F_16650, HDN1F_29100.
* (R)-S-Lactoylglutathione <=> Methylglyoxal. (R)-S-Lactoylglutathione <=> Glutathione + Methylglyoxal (R02530, EC 4.4.1.5). Catalysed by lactoylglutathione lyase: gloA (HDN1F_24140), HDN1F_35740.

Compounds on the reference map, across all species
Pyruvate; Acetyl-CoA; Acetate; Oxaloacetate; Succinate; Formate; Thiamin diphosphate; Phosphoenolpyruvate; Malonyl-CoA; Acetaldehyde; Fumarate; (S)-Malate; (S)-Lactate; Acetyl phosphate; (R)-Lactate; Acetoacetyl-CoA; (S)-Lactaldehyde; Ethanol; Methylglyoxal; (R)-Lactaldehyde; (R)-2-Hydroxybutane-1,2,4-tricarboxylate; (R)-2-Ethylmalate; alpha-Isopropylmalate; Acetylenedicarboxylate; (R)-S-Lactoylglutathione; 2-Hydroxyethylenedicarboxylate; 2-(alpha-Hydroxyethyl)thiamine diphosphate; Acetyl adenylate; 2-Propylmalate; Enzyme N6-(lipoyl)lysine; Enzyme N6-(dihydrolipoyl)lysine; [Dihydrolipoyllysine-residue acetyltransferase] S-acetyldihydrolipoyllysine

Modules complete in this genome
* Phosphate acetyltransferase-acetate kinase pathway, acetyl-CoA => acetate (M00579)
* Pyruvate oxidation, pyruvate => acetyl-CoA (M00307)

Related pathways
* Glycolysis / Gluconeogenesis; Citrate cycle (TCA cycle); Fatty acid biosynthesis; Alanine, aspartate and glutamate metabolism; Glycine, serine and threonine metabolism; Valine, leucine and isoleucine biosynthesis; Lysine biosynthesis; Glyoxylate and dicarboxylate metabolism; Propanoate metabolism; Butanoate metabolism; Nicotinate and nicotinamide metabolism
